Organism: Phyllostachys edulis

Inferred computationally, by protein orthology, from the curated rice pathway; names of forms and residue numbers follow that pathway's proteins.

Steps (the source gives no order):

Step 1: trans-zeatin+UDP-D-glucose->trans-zeatin-7-N-glucoside+UDP
Equation: trans-zeatin + UDP-Glc => trans-zeatin-7-N-glucoside + UDP
Location: cytosol
Where:
  UDP-Glc = UDP-alpha-D-glucose(2-)

Step 2: dihydrozeatin+UDP-D-glucose->dihydrozeatin-7-N-dihydrozeatin+UDP
Equation: dihydrozeatin + UDP-Glc => dihydrozeatin-7-N-dihydrozeatin + UDP
Location: cytosol

Step 3: isopentenyladenine+UDP-D-glucose->isopentenyladenine-7-N-glucoside+UDP
Equation: isopentenyladenine + UDP-Glc => isopentenyladenine-7-N-glucoside + UDP
Location: cytosol
Where:
  isopentenyladenine = N(6)-dimethylallyladenine

Step 4: benzyladenine+UDP-D-glucose->benzyladenine-7-N-glucoside+UDP
Equation: benzyladenine + UDP-Glc => benzyladenine-7-N-glucoside + UDP
Location: cytosol
Where:
  benzyladenine = N-benzyladenine

Step 5: kinetin+UDP-D-glucose->kinetin-7-N-glucoside+UDP
Equation: kinetin + UDP-Glc => kinetin-7-N-glucoside + UDP
Location: cytosol

Step 6: cis-zeatin+UDP-D-glucose->cis-zeatin-7-N-glucoside+UDP
Equation: cis-zeatin + UDP-Glc => cis-zeatin-7-N-glucoside + UDP
Location: cytosol
Enzyme or catalyst: UDP glucosyltransferase, hexosyltransferase activity (EC 2.4.1)
Where:
  UDP glucosyltransferase = any of Homologues of UDP-glucoronosyl and UDP-glucosyl transferase domain containing protein (LOC_OS07G13660.1), Homologues of UDP-glucoronosyl and UDP-glucosyl transferase (LOC_OS02G11640.1)
  Homologues of UDP-glucoronosyl and UDP-glucosyl transferase domain containing protein (LOC_OS07G13660.1) = any of PH01002898G0190, PH01002898G0110
  Homologues of UDP-glucoronosyl and UDP-glucosyl transferase (LOC_OS02G11640.1) = any of PH01000722G0400, PH01000051G1910, PH01003892G0170, PH01004902G0030, PH01001881G0190, PH01001707G0440, PH01002740G0040, PH01001169G0610, PH01003059G0060, PH01000461G0950, PH01000461G0760, PH01006230G0010, PH01001881G0200, PH01264224G0010, PH01001169G0490

Step 7: trans-zeatin-O-glucoside+UDP-D-glucose->trans-zeatin-O-glucoside-7-N-glucoside+UDP
Equation: trans-zeatin-O-glucoside + UDP-Glc => trans-zeatin-O-glucoside-7-N-glucoside + UDP
Location: cytosol

Members (17): PH01000051G1910, PH01000461G0760, PH01000461G0950, PH01000722G0400, PH01001169G0490, PH01001169G0610, PH01001707G0440, PH01001881G0190, PH01001881G0200, PH01002740G0040, PH01002898G0110, PH01002898G0190, PH01003059G0060, PH01003892G0170, PH01004902G0030, PH01006230G0010, PH01264224G0010

These steps make up the pathway: Cytokinins 7-N-glucoside biosynthesis
Plant Reactome R-PED-1119292; GO: cytokinin biosynthetic process (GO:0009691)

Part of: Hormone signaling, transport, and metabolism